A KEGG organism pathway
Organism: Erigeron canadensis (horseweed) (Eukaryotes > Plants > Eudicots > Daisy family)
The steps and any description are KEGG's general ones. This genome's genes are matched to them by orthology.

## Genes
* 122578082: ATP-dependent DNA helicase 2 subunit KU70 [K10884]
* 122596711: ATP-dependent DNA helicase 2 subunit KU80 [K10885]
* 122590595: DNA polymerase lambda isoform X1 [K03512; EC 2.7.7.7, 4.2.99.-]
* 122593737: DNA ligase 4 isoform X1 [K10777; EC 6.5.1.1]
* 122599419: DNA repair protein XRCC4 [K10886]
* 122603729: DNA repair protein RAD50 isoform X1 [K10866; EC 3.6.-.-]
* 122599848: double-strand break repair protein MRE11 [K10865]
* 122593084: flap endonuclease 1 isoform X1 [K04799; EC 3.1.-.-]

Name of this pathway: Non-homologous end-joining - Erigeron canadensis (horseweed)
KEGG pathway ecad03450
Class: Genetic Information Processing > Replication and repair

Nonhomologous end joining (NHEJ) eliminates DNA double-strand breaks (DSBs) by direct ligation. NHEJ involves binding of the KU heterodimer to double-stranded DNA ends, recruitment of DNA-PKcs (MRX complex in yeast), processing of ends, and recruitment of the DNA ligase IV (LIG4)-XRCC4 complex, which brings about ligation. A recent study shows that bacteria accomplish NHEJ using just two proteins (Ku and DNA ligase), whereas eukaryotes require many factors. NHEJ repairs DSBs at all stages of the cell cycle, bringing about the ligation of two DNA DSBs without the need for sequence homology, and so is error-prone.
